Lysine biosynthesis in Turneriella parva DSM 21527

Genome GCF_000266885.1 (Spirochaetota); 8 of 12 orthologous groups present.

- MetL1, Aspartate kinase (COG0527; EC 2.7.2.4): TURPA_RS01130 (WP_014801443.1, 407 aa)
- Asd, Aspartate-semialdehyde dehydrogenase (COG0136; EC 1.2.1.11): TURPA_RS11900 (WP_014803552.1, 333 aa)
- DapA, 4-hydroxy-tetrahydrodipicolinate synthase (COG0329; EC 4.3.3.7): TURPA_RS11850 (WP_014803542.1, 303 aa)
- DapB, 4-hydroxy-tetrahydrodipicolinate reductase (COG0289; EC 1.17.1.8): TURPA_RS11855 (WP_041948492.1, 271 aa)
- DapD, Tetrahydrodipicolinate N-succinyltransferase (COG2171; EC 2.3.1.117): TURPA_RS12275 (WP_014803628.1, 283 aa)
- DapF, Diaminopimelate epimerase (COG0253; EC 5.1.1.7): TURPA_RS20795 (WP_014805242.1, 289 aa)
- LysA, Diaminopimelate decarboxylase (COG0019; EC 4.1.1.20): TURPA_RS02990 (WP_014801799.1, 425 aa), TURPA_RS06135 (WP_014802425.1, 385 aa)
- LysX, LysW-2-aminoadipate ligase (COG0189; EC 6.3.2.43): TURPA_RS16065 (WP_014804361.1, 311 aa), TURPA_RS19115 (WP_014804910.1, 312 aa)
Not found in this genome: AbgB (COG1473), ARO8 (COG1167), Lys2b (COG3320), Saccharopine reductase (COG1748)
